Organism: Adineta ricciae. Proteins placed by automatic annotation (unreviewed entries).

Other members. Genes: XAT740_LOCUS22306 (A0A814UKW2), XAT740_LOCUS27204 (A0A814YSA0), XAT740_LOCUS26909 (A0A815AY29), XAT740_LOCUS34367 (A0A815LF09), XAT740_LOCUS50145 (A0A815V7Z9), XAT740_LOCUS56478 (A0A816FCA2)

Pathway: tetrahydrobiopterin biosynthesis (cofactor biosynthesis) in Adineta ricciae.
